A KEGG organism pathway
Organism: Heterobasidion irregulare (Eukaryotes > Fungi > Basidiomycetes > Agaricomycetes)
Genes are placed on KEGG's reference pathway by orthology. The organism may not use every step.
Only part of this genome's gene assignments is listed here.

Genes
* HETIRDRAFT_319829: hypothetical protein [K03231]
* HETIRDRAFT_413587: hypothetical protein [K03231]
* HETIRDRAFT_407831: hypothetical protein [K07936]
* HETIRDRAFT_244837: hypothetical protein [K09291]
* HETIRDRAFT_414959: hypothetical protein [K10577]
* HETIRDRAFT_438078: hypothetical protein [K12812; EC 5.6.2.7]
* HETIRDRAFT_389478: hypothetical protein [K12877]
* HETIRDRAFT_380913: hypothetical protein [K13025; EC 5.6.2.7]
* HETIRDRAFT_433769: hypothetical protein [K14288]
* HETIRDRAFT_420747: hypothetical protein [K14297]
* HETIRDRAFT_387619: hypothetical protein [K14304]
* HETIRDRAFT_480120: hypothetical protein [K14308]
* HETIRDRAFT_318045: hypothetical protein [K14319]
* HETIRDRAFT_443808: hypothetical protein [K14326; EC 5.6.2.5, 5.6.2.3]
* HETIRDRAFT_154768: hypothetical protein [K14327]
* HETIRDRAFT_431738: hypothetical protein [K15436]
* HETIRDRAFT_450911: hypothetical protein [K18655; EC 5.6.2.7]
* HETIRDRAFT_123228: hypothetical protein [K18722]

The pathway described above: Nucleocytoplasmic transport - Heterobasidion irregulare
KEGG pathway hir03013
Class: Genetic Information Processing > Translation
